L-asparagine biosynthesis II

Organism: Oropetium thomaeum
Source: OthomaeumCyc enzyme list, placed on PMN pathways by enzyme name (computationally predicted pathway/genome database)

Identifier: ASPARAGINESYN-PWY
Synonyms: L-asparagine - L-aspartate pathway
Pathway class: L-asparagine Biosynthesis
Part of: superpathway of L-asparagine biosynthesis
Evidence in the reference record: experimental

Reaction steps:
1. ATP + L-aspartate + ammonium => diphosphate + AMP + L-asparagine + H+ (EC 6.3.1.1; ASNSYNA-RXN)
   enzyme: asparagine synthetase, encoded by Oropetium_20150105_21785, Oropetium_20150105_22207, Oropetium_20150105_16043, Oropetium_20150105_16042, Oropetium_20150105_25917, Oropetium_20150105_01001

Genes (6): Oropetium_20150105_21785, Oropetium_20150105_22207, Oropetium_20150105_16043, Oropetium_20150105_16042, Oropetium_20150105_25917, Oropetium_20150105_01001
